A KEGG organism pathway
Organism: Geobacter metallireducens (Prokaryotes > Bacteria > Thermodesulfobacteriota > Geobacter)
Projected from a reference pathway through KEGG orthologs, so not all of it need apply to this organism.

[Interactions and regulation (reference wiring, genes placed by orthology)]
  acrB/Gmet_2518 [acrB] binds Gmet_0785 [tolC] group (Gmet_0785 [tolC], Gmet_1190 [tolC], Gmet_1376 [tolC], Gmet_1650 [tolC], Gmet_2517 [tolC], Gmet_3129 [tolC], Gmet_3465 [tolC]).
  lpxA-1/lpxA-2 activates KDO2-lipid A.

[Genes]
  lpxA-1 (Gmet_2353): acyl-(acyl carrier protein)--UDP-N-acetylglucosamine/UDP-2-N-acetylglucose-2,3-diamine 3-O/N-acyltransferase [K00677; EC 2.3.1.129]
  lpxA-2 (Gmet_2567): acyl-(acyl carrier protein)--UDP-N-acetylglucosamine/UDP-2-N-acetylglucose-2,3-diamine 3-O/N-acyltransferase [K00677; EC 2.3.1.129]
  Gmet_1425: N-acetylmuramyl-L-alanine amidase [K01448; EC 3.5.1.28]
  ppiA (Gmet_0137): cytosolic peptidylprolyl cis-trans isomerase, cyclophilin A-like protein [K03767; EC 5.2.1.8]
  degP-2 (Gmet_1014): periplasmic trypsin-like serine protease lipoprotein DegP [K04771; EC 3.4.21.107]
  degP-1 (Gmet_3362): periplasmic trypsin-like serine protease DegP [K04771; EC 3.4.21.107]
  arnC (Gmet_0885): UDP-4-deoxy-4-formamido-L-arabinose--undecaprenyl-phosphate 4-deoxy-4-formamido-L-arabinosyltransferase [K10012; EC 2.4.2.53]
  Gmet_0785: efflux pump, RND family, outer membrane protein [K12340]
  Gmet_1190: efflux pump, RND family, outer membrane protein [K12340]
  Gmet_1376: efflux pump, RND family, outer membrane protein [K12340]
  Gmet_1650: efflux pump, RND family, outer membrane protein [K12340]
  Gmet_2517: efflux pump, RND family, outer membrane protein [K12340]
  Gmet_3129: efflux pump, RND family, outer membrane protein [K12340]
  Gmet_3465: efflux pump, RND family, outer membrane protein [K12340]
  arnD (Gmet_0882): undecaprenyl phosphate-alpha-L-ara4FN deformylase [K13014; EC 3.5.1.-]
  acrB (Gmet_0810): efflux pump, RND family, inner membrane protein [K18138]
  Gmet_2518: efflux pump, RND family, inner membrane protein [K18138]

The pathway described above: Cationic antimicrobial peptide (CAMP) resistance - Geobacter metallireducens
KEGG pathway gme01503
Class: Human Diseases > Drug resistance: antimicrobial
